Pyruvate oxidation in Hydrogenophilus thermoluteolus TH-1

Genome GCF_003574215.1 (Other_Proteobacteria); 5 of 10 orthologous groups present.

- AceF, Pyruvate/2-oxoglutarate dehydrogenase complex, dihydrolipoamide acyltransferase (E2) component (COG0508; EC 2.3.1.12): HPTL_RS03025 (WP_119334657.1, 414 aa), HPTL_RS05820 (WP_119335132.1, 594 aa)
- PorG, Pyruvate:ferredoxin oxidoreductase or related 2-oxoacid:ferredoxin oxidoreductase, gamma subunit (COG1014; EC 1.2.7.1): HPTL_RS10605 (WP_119335949.1, 1189 aa)
- PorD, Pyruvate:ferredoxin oxidoreductase or related 2-oxoacid:ferredoxin oxidoreductase, delta subunit (COG1144; EC 1.2.7.1): HPTL_RS01320 (WP_119334360.1, 365 aa), HPTL_RS11495 (WP_231999985.1, 325 aa)
- AceE, Pyruvate dehydrogenase complex, dehydrogenase (E1) component (COG2609; EC 1.2.4.1): HPTL_RS05815 (WP_119335131.1, 898 aa)
- PDC1, TPP-dependent 2-oxoacid decarboxylase, includes indolepyruvate decarboxylase (COG3961; EC 4.1.1.1): HPTL_RS04105 (WP_119334837.1, 542 aa)
Not found in this genome: AcoB (COG0022), PorA (COG0674), PorB (COG1013), AcoA (COG1071), PflD (COG1882)
